Pathway: Glycine, serine and threonine metabolism - Neopusillimonas aestuarii
KEGG pathway pud00260
Organism: Neopusillimonas aestuarii (Prokaryotes > Bacteria > Betaproteobacteria > Neopusillimonas)
Derived from the reference map by orthology, which does not show that the pathway is active here.
Only part of this genome's gene assignments is listed here.
Class: Metabolism > Amino acid metabolism

[Threonine biosynthesis, aspartate => homoserine => threonine (module M00018, complete in this genome)]
Step 1: L-Aspartate => 4-Phospho-L-aspartate. ATP + L-Aspartate <=> ADP + 4-Phospho-L-aspartate (R00480, EC 2.7.2.4). Catalysed by aspartate kinase: G9Q38_13265.
Step 2: 4-Phospho-L-aspartate => L-Aspartate 4-semialdehyde. L-Aspartate 4-semialdehyde + Orthophosphate + NADP+ <=> 4-Phospho-L-aspartate + NADPH + H+ (R02291, EC 1.2.1.11). Catalysed by aspartate-semialdehyde dehydrogenase: asd (G9Q38_10200).
Step 3: L-Aspartate 4-semialdehyde <=> L-Homoserine. L-Homoserine + NAD+ <=> L-Aspartate 4-semialdehyde + NADH + H+ (R01773, EC 1.1.1.3). Catalysed by homoserine dehydrogenase: G9Q38_12735. Alternatively: L-Homoserine + NADP+ <=> L-Aspartate 4-semialdehyde + NADPH + H+ (R01775, EC 1.1.1.3). Catalysed by homoserine dehydrogenase: G9Q38_12735.
Step 4: L-Homoserine => O-Phospho-L-homoserine. ATP + L-Homoserine <=> ADP + O-Phospho-L-homoserine (R01771, EC 2.7.1.39). Catalysed by homoserine kinase type II: G9Q38_10145.
Step 5: O-Phospho-L-homoserine => L-Threonine. O-Phospho-L-homoserine + H2O <=> L-Threonine + Orthophosphate (R01466, EC 4.2.3.1). Catalysed by threonine synthase: G9Q38_12730.

[Ectoine biosynthesis, aspartate => ectoine (module M00033, complete in this genome)]
Step 1: L-Aspartate => 4-Phospho-L-aspartate. Reaction R00480 (G9Q38_13265), as in step 1 of module M00018.
Step 2: 4-Phospho-L-aspartate => L-Aspartate 4-semialdehyde. Reaction R02291 (asd), as in step 2 of module M00018.
Step 3: L-Aspartate 4-semialdehyde => L-2,4-Diaminobutanoate. L-Glutamate + L-Aspartate 4-semialdehyde <=> 2-Oxoglutarate + L-2,4-Diaminobutanoate (R06977, EC 2.6.1.76). Catalysed by diaminobutyrate-2-oxoglutarate transaminase: ectB (G9Q38_03605), ectB (G9Q38_12450).
Step 4: L-2,4-Diaminobutanoate => N(gamma)-Acetyldiaminobutyrate. L-2,4-Diaminobutanoate + Acetyl-CoA <=> N(gamma)-Acetyldiaminobutyrate + CoA (R06978, EC 2.3.1.178). Catalysed by L-2,4-diaminobutyric acid acetyltransferase: ectA (G9Q38_12455).
Step 5: N(gamma)-Acetyldiaminobutyrate => Ectoine. N(gamma)-Acetyldiaminobutyrate <=> H2O + Ectoine (R06979, EC 4.2.1.108). Catalysed by L-ectoine synthase: G9Q38_12445.

[Serine biosynthesis, glycerate-3P => serine (module M00020, complete in this genome)]
Step 1: 3-Phospho-D-glycerate <=> 3-Phosphonooxypyruvate. 3-Phospho-D-glycerate + NAD+ <=> 3-Phosphonooxypyruvate + NADH + H+ (R01513, EC 1.1.1.95). Catalysed by D-3-phosphoglycerate dehydrogenase / 2-oxoglutarate reductase: serA (G9Q38_06375).
Step 2: 3-Phosphonooxypyruvate <=> O-Phospho-L-serine. O-Phospho-L-serine + 2-Oxoglutarate <=> 3-Phosphonooxypyruvate + L-Glutamate (R04173, EC 2.6.1.52). Catalysed by phosphoserine aminotransferase: serC (G9Q38_08990).
Step 3: O-Phospho-L-serine => L-Serine. O-Phospho-L-serine + H2O <=> L-Serine + Orthophosphate (R00582, EC 3.1.3.3). Catalysed by phosphoserine phosphatase: serB (G9Q38_07850).

[Glycine cleavage system (module M00621, complete in this genome)]
Step 1: Glycine + Lipoylprotein <=> [Protein]-S8-aminomethyldihydrolipoyllysine + CO2 (R03425, EC 1.4.4.2). Catalysed by glycine cleavage system P protein (glycine dehydrogenase): gcvP (G9Q38_00235).
Step 2: [Protein]-S8-aminomethyldihydrolipoyllysine + Tetrahydrofolate <=> Dihydrolipoylprotein + 5,10-Methylenetetrahydrofolate + Ammonia (R04125, EC 2.1.2.10). Catalysed by glycine cleavage system T protein (aminomethyltransferase): gcvT (G9Q38_00250).
Step 3: Dihydrolipoylprotein => Lipoylprotein. Dihydrolipoylprotein + NAD+ <=> Lipoylprotein + NADH + H+ (R03815, EC 1.8.1.4). Catalysed by dihydrolipoyl dehydrogenase: G9Q38_11050, lpdA (G9Q38_11090), lpdA (G9Q38_12950).
Step 4: From the substrate of step 2: Glycine + Tetrahydrofolate => Ammonia + 5,10-Methylenetetrahydrofolate. Glycine + Tetrahydrofolate + NAD+ <=> 5,10-Methylenetetrahydrofolate + Ammonia + CO2 + NADH + H+ (R01221, EC 1.4.1.27). Catalysed by glycine cleavage system P protein (glycine dehydrogenase): gcvP; dihydrolipoyl dehydrogenase: G9Q38_11050, lpdA; glycine cleavage system T protein (aminomethyltransferase): gcvT; glycine cleavage system H protein: gcvH (G9Q38_00240), gcvH (G9Q38_14565).

[Further reactions]
Glycine <=> L-Serine. 5,10-Methylenetetrahydrofolate + Glycine + H2O <=> Tetrahydrofolate + L-Serine (R00945, EC 2.1.2.1). Catalysed by glycine hydroxymethyltransferase: G9Q38_06165.
L-Serine => Pyruvate. L-Serine <=> Pyruvate + Ammonia (R00220, EC 4.3.1.19). Catalysed by threonine dehydratase: ilvA (G9Q38_05565).
Betaine aldehyde => Betaine. Betaine aldehyde + NAD+ + H2O <=> Betaine + NADH + 2 H+ (R02565, EC 1.2.1.8). Catalysed by betaine-aldehyde dehydrogenase: G9Q38_02975, G9Q38_10665.
Betaine aldehyde => Betaine. Betaine aldehyde + NADP+ + H2O <=> Betaine + NADPH + 2 H+ (R02566, EC 1.2.1.8). Catalysed by betaine-aldehyde dehydrogenase: G9Q38_02975, G9Q38_10665.
Ectoine => 5-Hydroxyectoine. Ectoine + 2-Oxoglutarate + Oxygen <=> 5-Hydroxyectoine + Succinate + CO2 (R08050, EC 1.14.11.55). Catalysed by ectoine hydroxylase: thpD (G9Q38_12440).
L-Threonine => 2-Oxobutanoate. L-Threonine <=> 2-Oxobutanoate + Ammonia (R00996, EC 4.3.1.19). Catalysed by threonine dehydratase: ilvA.
L-Serine => Phosphatidylserine. CDP-diacylglycerol + L-Serine <=> CMP + Phosphatidylserine (R01800, EC 2.7.8.8). Catalysed by CDP-diacylglycerol---serine O-phosphatidyltransferase: pssA (G9Q38_07575).
L-Serine => L-Tryptophan. L-Serine + Indoleglycerol phosphate <=> L-Tryptophan + D-Glyceraldehyde 3-phosphate + H2O (R02722, EC 4.2.1.20). Catalysed by tryptophan synthase alpha chain: G9Q38_07995; tryptophan synthase beta chain: trpB (G9Q38_07990).
2-Phospho-D-glycerate <=> 3-Phospho-D-glycerate (R01518, EC 5.4.2.11). Catalysed by 2,3-bisphosphoglycerate-dependent phosphoglycerate mutase: gpmA (G9Q38_05455).

[Modules complete in this genome]
Serine biosynthesis, glycerate-3P => serine (M00020)
Ectoine biosynthesis, aspartate => ectoine (M00033)
Threonine biosynthesis, aspartate => homoserine => threonine (M00018)
Glycine cleavage system (M00621)
